Nitrogen metabolism in Apis cerana cerana

Class: Energy metabolism. Proteins placed by automatic annotation (unreviewed entries).

Member: glutamate synthase (NADH) (EC 1.4.1.14). Genes: APICC_01676 (A0A2A3E321)
  2 L-glutamate + NAD(+) = L-glutamine + 2-oxoglutarate + NADH + H(+) [RHEA:13753]
